Hexose metabolism in Scopus umbretta

Class: Carbohydrate metabolism. Proteins placed by automatic annotation (unreviewed entries).

Member: hexokinase (EC 2.7.1.1); glucokinase (EC 2.7.1.2). Genes: Hk1_0 (SCOUMB_R04077, A0A7L4HMJ3), Hk2 (SCOUMB_R07695, A0A7L4HQM4), Hk1_1 (SCOUMB_R01033, A0A7L4ID59)
  D-glucose + ATP = D-glucose 6-phosphate + ADP + H(+) [RHEA:17825]
  a D-hexose + ATP = a D-hexose 6-phosphate + ADP + H(+) [RHEA:22740]
  D-fructose + ATP = D-fructose 6-phosphate + ADP + H(+) [RHEA:16125]
Member: hexokinase (EC 2.7.1.1); glucokinase (EC 2.7.1.2). Genes: Hk3 (SCOUMB_R02795, A0A7L4HJU8), Gck (SCOUMB_R05058, A0A7L4I2I6)
  D-glucose + ATP = D-glucose 6-phosphate + ADP + H(+) [RHEA:17825]
  a D-hexose + ATP = a D-hexose 6-phosphate + ADP + H(+) [RHEA:22740]
  D-fructose + ATP = D-fructose 6-phosphate + ADP + H(+) [RHEA:16125]
  D-mannose + ATP = D-mannose 6-phosphate + ADP + H(+) [RHEA:11028]
